Tuberculosis - Mycobacterium malmoense
KEGG pathway mmam05152
Organism: Mycobacterium malmoense (Prokaryotes > Bacteria > Actinomycetota > Mycobacterium)
Derived from the reference map by orthology, which does not show that the pathway is active here.
Class: Human Diseases > Infectious disease: bacterial

Interactions and regulation (reference wiring, genes placed by orthology):
- K3U93_05240 [sapM] inhibits 1-Phosphatidyl-1D-myo-inositol 3-phosphate by dephosphorylation.

Genes:
- K3U93_24245: MBL fold metallo-hydrolase [K14952]
- K3U93_22150: lipoprotein LpqH [K14953]
- K3U93_23870: lipoprotein LpqH [K14953]
- K3U93_10060: LppX_LprAFG lipoprotein [K14954]
- pstS (K3U93_19985): phosphate ABC transporter substrate-binding protein PstS [K02040]
- pstS (K3U93_20000): phosphate ABC transporter substrate-binding protein PstS [K02040]
- pstS (K3U93_21675): phosphate ABC transporter substrate-binding protein PstS [K02040]
- pstS (K3U93_05385): phosphate ABC transporter substrate-binding protein PstS [K02040]
- pstS (K3U93_05675): phosphate ABC transporter substrate-binding protein PstS [K02040]
- pstS (K3U93_05685): phosphate ABC transporter substrate-binding protein PstS [K02040]
- dnaK (K3U93_02730): molecular chaperone DnaK [K04043]
- groL (K3U93_03335): chaperonin GroEL [K04077; EC 5.6.1.7]
- groL (K3U93_04840): chaperonin GroEL [K04077; EC 5.6.1.7]
- K3U93_02480: WXG100 family type VII secretion target [K14956]
- K3U93_04740: WXG100 family type VII secretion target [K14956]
- K3U93_04735: WXG100 family type VII secretion target [K14956]
- K3U93_24475: WXG100 family type VII secretion target [K14956]
- K3U93_24480: WXG100 family type VII secretion target [K14956]
- K3U93_20865: WXG100 family type VII secretion target [K14956]
- K3U93_16530: WXG100 family type VII secretion target [K14956]
- K3U93_02475: type VII secretion protein EsxS [K14956]
- K3U93_12300: WXG100 family type VII secretion target [K14956]
- K3U93_12295: WXG100 family type VII secretion target [K14956]
- K3U93_20870: WXG100 family type VII secretion target [K14956]
- K3U93_12340: WXG100 family type VII secretion target [K14956]
- K3U93_15615: WXG100 family type VII secretion target [K14956]
- K3U93_15620: WXG100 family type VII secretion target [K14956]
- K3U93_16525: WXG100 family type VII secretion target [K14956]
- K3U93_19270: WXG100 family type VII secretion target [K14956]
- K3U93_19275: WXG100 family type VII secretion target [K14956]
- K3U93_05240: alkaline phosphatase family protein [K21302; EC 3.1.3.64]
- K3U93_03000: protein kinase [K14949; EC 2.7.11.1]
